KBase model GCF_000317025.1: Glycine, serine and threonine metabolism
Organism: Pleurocapsa sp. PCC 7327
16 reactions and 21 genes.
The model file names no subsystems; reactions are grouped by the subsystem or pathway that their identifiers have in BiGG, VMH, KEGG or MetaCyc, so a group may be only a fragment of its pathway.

1. ATP:L-aspartate 4-phosphotransferase (rxn00337_c0), EC 2.7.2.4
   ATP + L-Aspartate <=> ADP + 4-Phospho-L-aspartate  (cytosol)
   Genes: PLE7327_RS01435

2. L-Aspartate-4-semialdehyde:NADP+ oxidoreductase (phosphorylating) (rxn01643_c0), EC 1.2.1.11
   NADPH + H+ + 4-Phospho-L-aspartate => NADP + Phosphate + L-Aspartate4-semialdehyde  (cytosol)
   Genes: PLE7327_RS04820

3. L-Homoserine:NAD+ oxidoreductase (rxn01301_c0), EC 1.1.1.3
   NAD + L-Homoserine <=> NADH + H+ + L-Aspartate4-semialdehyde  (cytosol)
   Genes: PLE7327_RS20695 and PLE7327_RS11715

4. L-Homoserine:NADP+ oxidoreductase (rxn01302_c0), EC 1.1.1.3
   NADP + L-Homoserine <=> NADPH + H+ + L-Aspartate4-semialdehyde  (cytosol)
   Genes: PLE7327_RS20695 and PLE7327_RS11715

5. ATP:L-homoserine O-phosphotransferase (rxn01300_c0), EC 2.7.1.39
   ATP + L-Homoserine <=> ADP + H+ + O-Phospho-L-homoserine  (cytosol)
   Genes: PLE7327_RS15520 and PLE7327_RS17480

6. O-phospho-L-homoserine phosphate-lyase (adding water;L-threonine-forming) (rxn01069_c0), EC 4.2.3.1, 4.2.99.2
   H2O + O-Phospho-L-homoserine => Phosphate + L-Threonine  (cytosol)
   Genes: PLE7327_RS18915 and PLE7327_RS15760

7. L-threonine ammonia-lyase (2-oxobutanoate-forming) (rxn00737_c0), EC 4.3.1.19
   L-Threonine => NH3 + 2-Oxobutyrate  (cytosol)
   Genes: PLE7327_RS10860

8. L-threonine acetaldehyde-lyase (glycine-forming) (rxn00541_c0), EC 4.1.2.5
   L-Threonine <=> Glycine + Acetaldehyde  (cytosol)
   Genes: PLE7327_RS18045

9. 5,10-Methylenetetrahydrofolate:glycine hydroxymethyltransferase (rxn00692_c0), EC 2.1.2.1
   H2O + Glycine + 5-10-Methylenetetrahydrofolate <=> L-Serine + Tetrahydrofolate  (cytosol)
   Genes: PLE7327_RS12545

10. L-Serine:pyruvate aminotransferase (rxn00422_c0), EC 2.6.1.51
   Pyruvate + L-Serine <=> L-Alanine + Hydroxypyruvate  (cytosol)
   Genes: PLE7327_RS15070

11. L-serine hydro-lyase [adding 1-C-(indol-3-yl)glycerol 3-phosphate; L-tryptophan and glyceraldehyde-3-phosphate-forming] (rxn01964_c0), EC 4.2.1.20
   L-Serine + Indoleglycerol phosphate => H2O + L-Tryptophan + Glyceraldehyde3-phosphate  (cytosol)
   Genes: PLE7327_RS16150 and PLE7327_RS03920

12. S-aminomethyldihydrolipoylprotein:(6S)-tetrahydrofolate aminomethyltransferase (ammonia-forming) (rxn06600_c0), EC 2.1.2.10
   Tetrahydrofolate + S-Aminomethyldihydrolipoylprotein => NH3 + 5-10-Methylenetetrahydrofolate + Dihydrolipolprotein  (cytosol)
   Genes: PLE7327_RS19700 and PLE7327_RS03215

13. dihydrolipoylprotein:NAD+ oxidoreductase (rxn06493_c0), EC 1.8.1.4
   NAD + Dihydrolipolprotein <=> NADH + H+ + Lipoylprotein  (cytosol)
   Genes: PLE7327_RS05990 or (PLE7327_RS19705 and PLE7327_RS19700) or PLE7327_RS19700

14. glycine:lipoylprotein oxidoreductase (decarboxylating and acceptor-aminomethylating) (rxn06377_c0), EC 1.4.4.2
   Glycine + H+ + Lipoylprotein => CO2 + S-Aminomethyldihydrolipoylprotein  (cytosol)
   Genes: PLE7327_RS19705

15. Acetyl-CoA:glycine C-acetyltransferase (rxn00274_c0), EC 2.3.1.29
   Acetyl-CoA + Glycine <=> CoA + L-2-Amino-acetoacetate  (cytosol)
   Genes: PLE7327_RS01185

16. 3-Phospho-D-glycerate:NAD+ 2-oxidoreductase (rxn01101_c0), EC 1.1.1.95
   NAD + 3-Phosphoglycerate <=> NADH + H+ + 3-Phosphonooxypyruvate  (cytosol)
   Genes: PLE7327_RS13860 and PLE7327_RS04235